# Sulfur metabolism - Methanobacterium paludis
KEGG pathway mew00920
Organism: Methanobacterium paludis (Prokaryotes > Archaea > Methanobacteriota > Methanobacterium)
Derived from the reference map by orthology, which does not show that the pathway is active here.
Class: Metabolism > Energy metabolism

Sulfur is an essential element for life and the metabolism of organic sulfur compounds plays an important role in the global sulfur cycle. Sulfur occurs in various oxidation states ranging from +6 in sulfate to -2 in sulfide (H2S). Sulfate reduction can occur in both an energy consuming assimilatory pathway and an energy producing dissimilatory pathway. The assimilatory pathway, which is found in a wide range of organisms, produces reduced sulfur compounds for the biosynthesis of S-containing amino acids and does not lead to direct excretion of sulfide. In the dissimilatory pathway, which is restricted to obligatory anaerobic bacterial and archaeal lineages, sulfate (or sulfur) is the terminal electron acceptor of the respiratory chain producing large quantities of inorganic sulfide. Both pathways start from the activation of sulfate by reaction with ATP to form adenylyl sulfate (APS). In the assimilatory pathway APS is converted to 3'-phosphoadenylyl sulfate (PAPS) and then reduced to sulfite, and sulfite is further reduced to sulfide by the assimilatory sulfite reductase. In the dissimilatory pathway APS is directly reduced to sulfite, and sulfite is further reduced to sulfide by the dissimilatory sulfite reductase. The capacity for oxidation of sulfur is quite widespread among bacteria and archaea, comprising phototrophs and chemolithoautotrophs. The SOX (sulfur-oxidation) system is a well-known sulfur oxidation pathway and is found in both photosynthetic and non-photosynthetic sulfur-oxidizing bacteria. Green sulfur bacteria and purple sulfur bacteria carry out anoxygenic photosynthesis with reduced sulfur compounds such as sulfide and elemental sulfur, as well as thiosulfate (in some species with the SOX system), as the electron donor for photoautotrophic growth. In some chemolithoautotrophic sulfur oxidizers (such as Thiobacillus denitrificans), it has been suggested that dissimilatory sulfur reduction enzymes operate in the reverse direction, forming a sulfur oxidation pathway from sulfite to APS and then to sulfate.

## Cysteine biosynthesis, serine => cysteine (module M00021, complete in this genome)
1) L-Serine => O-Acetyl-L-serine. L-Serine + Acetyl-CoA <=> O-Acetyl-L-serine + CoA (R00586, EC 2.3.1.30). Catalysed by serine O-acetyltransferase: MSWAN_1022, MSWAN_1344.
2) O-Acetyl-L-serine + Hydrogen sulfide => L-Cysteine. O-Acetyl-L-serine + Hydrogen sulfide <=> L-Cysteine + Acetate (R00897, EC 2.5.1.47). Catalysed by cysteine synthase: MSWAN_1021.

## Further reactions
L-Homoserine => O-Succinyl-L-homoserine. Succinyl-CoA + L-Homoserine <=> CoA + O-Succinyl-L-homoserine (R01777, EC 2.3.1.46). Catalysed by homoserine O-acetyltransferase/O-succinyltransferase: MSWAN_0755, MSWAN_0997.

## Modules complete in this genome
Cysteine biosynthesis, serine => cysteine (M00021)
